MapMan bin: Protein biosynthesis > ribosome biogenesis > small ribosomal subunit (SSU) > SSU processome > pre-40S ribosomal subunit nuclear assembly > UtpC module > assembly factor (UTP22)
Species: Tarenaya hassleriana
Database: MapMan bin assignment (PLAZA 5.0)
Identifier: 17.1.3.2.1.4.1
Parent bin: Protein biosynthesis > ribosome biogenesis > small ribosomal subunit (SSU) > SSU processome > pre-40S ribosomal subunit nuclear assembly > UtpC module

Genes assigned to this bin (1):
- THA.LOC104809497
